KDO(2)-lipid A biosynthesis in Roseobacter litoralis Och 149

Class: Glycolipid biosynthesis. Proteins placed by automatic annotation (unreviewed entries).

Other members. Genes: acpP (RLO149_c013950, F7ZE73)
